A KEGG organism pathway
Organism: Sulfurisphaera javensis (Prokaryotes > Archaea > Thermoproteota > Sulfurisphaera)
Genes are placed on KEGG's reference pathway by orthology. The organism may not use every step.
Only part of this genome's gene assignments is listed here.

Reactions
Starch => Maltodextrin. Starch + n H2O <=> (n+1) Maltodextrin (R11261, EC 3.2.1.68). Catalysed by isoamylase: glgX (SJAV_21070).
1-alpha-D-[(1->4)-alpha-D-Glucosyl](n-1)-alpha-D-glucopyranoside => alpha,alpha-Trehalose. 1-alpha-D-[(1->4)-alpha-D-Glucosyl](n-1)-alpha-D-glucopyranoside + H2O <=> alpha,alpha-Trehalose + Maltodextrin (R11256, EC 3.2.1.141). Catalysed by maltooligosyltrehalose trehalohydrolase: treZ (SJAV_21080).
Starch => D-Glucose 1-phosphate. Starch + Orthophosphate <=> Amylose + D-Glucose 1-phosphate (R02111, EC 2.4.1.1). Catalysed by glycogen phosphorylase: SJAV_10000.
alpha,alpha-Trehalose => D-Glucose. alpha,alpha-Trehalose + H2O <=> 2 D-Glucose (R00010, EC 3.2.1.28). Catalysed by alpha,alpha-trehalase: treH1 (SJAV_10020), treH2 (SJAV_20600).
Starch => D-Glucose. Starch + H2O <=> D-Glucose + Starch (R01790, EC 3.2.1.3). Catalysed by glucoamylase: SJAV_03650.
Maltose => D-Glucose. Maltose + H2O <=> 2 D-Glucose (R00028, EC 3.2.1.20). Catalysed by alpha-glucosidase: malA (SJAV_00120).
Dextrin => D-Glucose. Dextrin + H2O <=> D-Glucose + Dextrin (R01791, EC 3.2.1.3). Catalysed by glucoamylase: SJAV_03650.
Sucrose => D-Glucose + D-Fructose. Sucrose + H2O <=> D-Fructose + D-Glucose (R00801, EC 3.2.1.20). Catalysed by alpha-glucosidase: malA.

The pathway described above: Starch and sucrose metabolism - Sulfurisphaera javensis
KEGG pathway sjv00500
Class: Metabolism > Carbohydrate metabolism
